Protein modification > phosphorylation > CAMK protein kinase superfamily > SNF1-related SnRK1 kinase complex
Olea europaea, MapMan bin assignment (PLAZA 5.0)

Identifier: 18.4.5.1
Parent bin: Protein modification > phosphorylation > CAMK protein kinase superfamily
Child terms with annotated genes: Protein modification > phosphorylation > CAMK protein kinase superfamily > SNF1-related SnRK1 kinase complex > catalytic subunit alpha (4); Protein modification > phosphorylation > CAMK protein kinase superfamily > SNF1-related SnRK1 kinase complex > regulatory subunit beta (8); Protein modification > phosphorylation > CAMK protein kinase superfamily > SNF1-related SnRK1 kinase complex > regulatory subunit gamma (3); Protein modification > phosphorylation > CAMK protein kinase superfamily > SNF1-related SnRK1 kinase complex > regulatory subunit betagamma (5)

Protein modification > phosphorylation > CAMK protein kinase superfamily > SNF1-related SnRK1 kinase complex > catalytic subunit alpha (4):
- Oeu052461.1
- Oeu020663.1
- Oeu057808.1
- Oeu000845.1

Protein modification > phosphorylation > CAMK protein kinase superfamily > SNF1-related SnRK1 kinase complex > regulatory subunit beta (8):
- Oeu002778.1
- Oeu014009.1
- Oeu018376.1
- Oeu025399.1
- Oeu032032.1
- Oeu044428.1
- Oeu044429.1
- Oeu057023.1

Protein modification > phosphorylation > CAMK protein kinase superfamily > SNF1-related SnRK1 kinase complex > regulatory subunit gamma (3):
- Oeu018538.1
- Oeu000634.1
- Oeu005008.1

Protein modification > phosphorylation > CAMK protein kinase superfamily > SNF1-related SnRK1 kinase complex > regulatory subunit betagamma (5):
- Oeu026306.3
- Oeu017205.1
- Oeu029258.2
- Oeu021110.1
- Oeu012103.1
